Target: Srd5a1
Organism: Rattus norvegicus (translated from human by orthology)
Evidence: text mining, prediction, high-throughput screens or automatic expansion of pathway diagrams; not curated as such by hand
Identifier: P24008
Protein name: 3-oxo-5-alpha-steroid 4-dehydrogenase 1

Text-mined or predicted regulation:
Transcription factors without a cited paper, each regulates transcription of Srd5a1: A0A8I6ASJ8 [ENCODE-proximal]; Egr1, Esr1, Ets1, Fos, Foxa1, Hnf4a, Spi1, Tp53 [PAZAR, DoRothEA confidence D]; Tfap2c [JASPAR, PAZAR, DoRothEA confidence C]